Removal of superoxide radicals

Organism: Eragrostis tef
Source: Plant Reactome R-ETE-1119403

Inferred computationally, by protein orthology, from the curated rice pathway; names of forms and residue numbers follow that pathway's proteins.

Parent pathway: Reactive oxygen species (ROS) homeostasis

Steps, following the curated links (steps without a link are placed after those that make their inputs):

(1) Superoxide dismutase cytosol
Reaction: H+ + O2.- => O2 + H2O2
Compartment: cytosol
Enzyme or catalyst: Homologues of copper/zinc superoxide dismutase, superoxide dismutase copper chaperone activity
Where:
  O2.- = superoxide
  Homologues of copper/zinc superoxide dismutase = any of Et_5A_041029, Et_5B_043738
Follows, from another pathway: RBOHs generate superoxide from oxygen in plasma membrane (in Generation of superoxide radicals)
Leads to: step 2

(2) Catalase cytosol
Reaction: 2 H2O2 => H2O + O2
Compartment: cytosol
Enzyme or catalyst: catalase cytosol
Where:
  catalase cytosol = any of Homologues of OsAPx1 - Cytosolic Ascorbate Peroxidase encoding gene 1-8 (LOC_OS03G17690.1), Homologues of OsAPx4 - Peroxisomal Ascorbate Peroxidase encoding gene 5,8,9 (LOC_OS08G43560.1)
  Homologues of OsAPx1 - Cytosolic Ascorbate Peroxidase encoding gene 1-8 (LOC_OS03G17690.1) = any of Et_4B_040053, Et_4A_035012
  Homologues of OsAPx4 - Peroxisomal Ascorbate Peroxidase encoding gene 5,8,9 (LOC_OS08G43560.1) = any of Et_8B_060248, Et_8A_057893

(3) Superoxide dismutase mt
Reaction: H+ + O2.- => O2 + H2O2
Compartment: mitochondrial matrix
Enzyme or catalyst: Homologues of superoxide dismutase [mitochondrion]
Where:
  Homologues of superoxide dismutase = any of Et_9A_061461, Et_9B_064030
Follows, from another pathway: RBOHs generate superoxide from oxygen during respiration in the mitochondria (in Generation of superoxide radicals)

(4) Superoxide dismutase plastid
Reaction: 2 H+ [plastid stroma] + O2.- [plastid stroma] => H2O2 [plastid stroma] + O2 [plastid]
Enzyme or catalyst: SOD/SODCC [plastid], superoxide dismutase activity (EC 1.15.1.1)
Where:
  SOD/SODCC = any of Homologues of superoxide dismutase, Et_8A_057769
Follows, from another pathway: RBOH generate superoxide from oxygen in plastid (in Generation of superoxide radicals)
Leads on, in another pathway, to: Removal of superoxide radicals

(5) peroxidase (oxidase) activity in extracellular matrix
Reaction: H2O2 + 2 phenolic donor => 2 phenoxyl radical of a phenolic donor + 2 H2O
Compartment: extracellular region
Enzyme or catalyst: Homologues of OsPRX12, peroxidase activity (EC 1.11.1.7)
Where:
  phenoxyl radical of a phenolic donor = phenolic radical donor
  Homologues of OsPRX12 = any of Et_3B_028120, Et_3A_023668
Follows, from another pathway: peroxidase (ROS generating) activity in extracellular matrix (in Generation of superoxide radicals)

Participating genes (13): Et_2A_015795, Et_2B_019898, Et_3A_023668, Et_3B_028120, Et_4A_035012, Et_4B_040053, Et_5A_041029, Et_5B_043738, Et_8A_057769, Et_8A_057893, Et_8B_060248, Et_9A_061461, Et_9B_064030